Pathway: Quorum sensing - Mycobacterium branderi
KEGG pathway mbrd02024
Organism: Mycobacterium branderi (Prokaryotes > Bacteria > Actinomycetota > Mycobacterium)
Genes are placed on KEGG's reference pathway by orthology. The organism may not use every step.
Class: Cellular Processes > Cellular community - prokaryotes

Genes
- trpE (MBRA_41360): anthranilate synthase component 1 [K01657; EC 4.1.3.27]
- aroG (MBRA_36450): phospho-2-dehydro-3-deoxyheptonate aldolase [K01626; EC 2.5.1.54]
- MBRA_09510: phospho-2-dehydro-3-deoxyheptonate aldolase [K01626; EC 2.5.1.54]
- MBRA_26660: DNA-binding response regulator [K07667]
- gadB (MBRA_05260): glutamate decarboxylase [K01580; EC 4.1.1.15]
- MBRA_31340: hypothetical protein [K01999]
- fadD15 (MBRA_36360): long-chain-fatty-acid--CoA ligase FadD15 [K01897; EC 6.2.1.3]
- MBRA_51260: AMP-binding protein [K01897; EC 6.2.1.3]
- MBRA_51310: long-chain-fatty-acid--CoA ligase [K01897; EC 6.2.1.3]
- MBRA_57930: AMP-binding protein [K01897; EC 6.2.1.3]
- fadD_1 (MBRA_12660): long-chain-fatty-acid--CoA ligase [K01897; EC 6.2.1.3]
- MBRA_29820: AMP-dependent synthetase [K01897; EC 6.2.1.3]
- MBRA_18670: Crp/Fnr family transcriptional regulator [K10914]
- MBRA_25080: putative Crp/Fnr-family transriptional regulator [K10914]
- ribD_1 (MBRA_43020): bifunctional diaminohydroxyphosphoribosylaminopyrimidine deaminase/5-amino-6-(5-phosphoribosylamino)uracil reductase [K11752; EC 3.5.4.26, 1.1.1.193]
- dppA (MBRA_18780): ABC transporter substrate-binding protein [K15580]
- dppB (MBRA_18790): peptide ABC transporter [K15581]
- dppC (MBRA_18800): peptide ABC transporter permease [K15582]
- dppD (MBRA_18810): peptide ABC transporter ATP-binding protein [K10823, K15583]
- MBRA_43970: putative lipoprotein [K02035]
- yidC (MBRA_16160): membrane protein insertase YidC [K03217]
- secE (MBRA_06970): protein translocase subunit SecE [K03073]
- secG (MBRA_42780): putative protein-export membrane protein SecG [K03075]
- secY (MBRA_05970): protein translocase subunit SecY [K03076]
- yajC (MBRA_44000): preprotein translocase subunit YajC [K03210]
- secA2 (MBRA_39590): protein translocase subunit SecA 2 [K03070; EC 7.4.2.8]
- secA1 (MBRA_03260): protein translocase subunit SecA 1 [K03070; EC 7.4.2.8]
- ftsY (MBRA_48050): signal recognition particle receptor FtsY [K03110]
- ffh (MBRA_47970): signal recognition particle protein [K03106; EC 3.6.5.4]
